L-methionine biosynthesis via salvage pathway in Monilinia fructicola

Class: Amino-acid biosynthesis. Proteins placed by automatic annotation (unreviewed entries).

Sub-pathway: S-methyl-5-thio-alpha-D-ribose 1-phosphate from S-methyl-5'-thioadenosine (phosphorylase route)
Step 1 of 1: S-methyl-5'-thioadenosine phosphorylase (EC 2.4.2.28). Genes: EYC84_009404 (A0A5M9J9U3)
  S-methyl-5'-thioadenosine + phosphate = 5-(methylsulfanyl)-alpha-D-ribose 1-phosphate + adenine [RHEA:11852]

Sub-pathway: L-methionine from S-methyl-5-thio-alpha-D-ribose 1-phosphate
Step 1 of 6: S-methyl-5-thioribose-1-phosphate isomerase (EC 5.3.1.23). Genes: MRI1 (EYC84_007045, A0A5M9K938)
  5-(methylsulfanyl)-alpha-D-ribose 1-phosphate = 5-(methylsulfanyl)-D-ribulose 1-phosphate [RHEA:19989]
Step 2 of 6: methylthioribulose 1-phosphate dehydratase (EC 4.2.1.109). Genes: MDE1 (EYC84_006586, A0A5M9K4E0)
  5-(methylsulfanyl)-D-ribulose 1-phosphate = 5-methylsulfanyl-2,3-dioxopentyl phosphate + H2O [RHEA:15549]
Step 3 of 6: acireductone synthase (EC 3.1.3.77). Genes: UTR4 (EYC84_003661, A0A5M9JZ33)
  5-methylsulfanyl-2,3-dioxopentyl phosphate + H2O = 1,2-dihydroxy-5-(methylsulfanyl)pent-1-en-3-one + phosphate [RHEA:21700]
Step 5 of 6: acireductone dioxygenase (Fe(2+)-requiring) (EC 1.13.11.54); acireductone dioxygenase (Ni(2+)-requiring) (EC 1.13.11.53). Genes: ADI1 (EYC84_003359, A0A5M9K1I5)
  1,2-dihydroxy-5-(methylsulfanyl)pent-1-en-3-one + O2 = 4-methylsulfanyl-2-oxobutanoate + formate + 2 H(+) [RHEA:24504]
  1,2-dihydroxy-5-(methylsulfanyl)pent-1-en-3-one + O2 = 3-(methylsulfanyl)propanoate + CO + formate + 2 H(+) [RHEA:14161]
